L-homocysteine biosynthesis in Gemmata obscuriglobus

Class: Amino-acid biosynthesis. Proteins placed by automatic annotation (unreviewed entries).

Sub-pathway: L-homocysteine from S-adenosyl-L-homocysteine
Step 1 of 1: adenosylhomocysteinase (EC 3.13.2.1). Genes: ahcY (C1280_22360, A0A2Z3H3N0)
  S-adenosyl-L-homocysteine + H2O = L-homocysteine + adenosine [RHEA:21708]
